A KEGG organism pathway
Organism: Thermotoga petrophila RKU-10 (Prokaryotes > Bacteria > Thermotogota > Thermotoga)
Genes are placed on KEGG's reference pathway by orthology. The organism may not use every step.

## Reaction sequence 1 (genes listed for only part of it)
1. Pyruvate => (R)-2-Methylmalate. Reaction R07399. No gene is listed for this step.
2. (R)-2-Methylmalate <=> 2-Methylmaleate. (R)-2-Methylmalate <=> 2-Methylmaleate + H2O (R03896, EC 4.2.1.35). Catalysed by 3-isopropylmalate/(R)-2-methylmalate dehydratase large subunit: Tnap_0334, Tnap_0923; 3-isopropylmalate/(R)-2-methylmalate dehydratase small subunit: Tnap_0335, Tnap_0924.
3. 2-Methylmaleate <=> D-erythro-3-Methylmalate. 2-Methylmaleate + H2O <=> D-erythro-3-Methylmalate (R03898, EC 4.2.1.35). Catalysed by 3-isopropylmalate/(R)-2-methylmalate dehydratase large subunit: Tnap_0334, Tnap_0923; 3-isopropylmalate/(R)-2-methylmalate dehydratase small subunit: Tnap_0335, Tnap_0924.
4. D-erythro-3-Methylmalate <=> 2-Oxobutanoate. 2-Oxobutanoate + CO2 + NADH + H+ <=> D-erythro-3-Methylmalate + NAD+ (R00994, EC 1.1.1.85). Catalysed by 3-isopropylmalate dehydrogenase: Tnap_0336.

## Further reactions
- Pyruvate => (S)-2-Acetolactate. (S)-2-Acetolactate + CO2 <=> 2 Pyruvate (R00226, EC 2.2.1.6). Catalysed by acetolactate synthase I/II/III large subunit: Tnap_0328; acetolactate synthase I/III small subunit: Tnap_0329.

This pathway is C5-Branched dibasic acid metabolism - Thermotoga petrophila RKU-10.
KEGG pathway tnp00660
Class: Metabolism > Carbohydrate metabolism
